Siroheme biosynthesis in Janthinobacterium agaricidamnosum

Class: Porphyrin-containing compound metabolism. Proteins placed by automatic annotation (unreviewed entries).

Other members. Genes: cobA (D9M09_05715, A0A3G2E793), cobA (D9M09_09860, A0A3G2E845)
